AGORA2 Clostridium pasteurianum BC1: Galactose metabolism
Organism: Clostridium pasteurianum BC1
7 reactions and 13 genes.

1. Galactitol-1-phosphate dehydrogenase (GLTPD), EC 1.1.1.251
   Galactitol 1-phosphate + Nicotinamide adenine dinucleotide <=> proton + Nicotinamide adenine dinucleotide - reduced + D-Tagatose 6-phosphate  (cytosol)
   Genes: CLOPA_RS17345

2. b-galactosidase (LACZ), EC 3.2.1.23
   Water + Lactose => D-Galactose + D-glucose  (cytosol)
   Genes: CLOPA_RS03350

3. Galactokinase (GALK), EC 2.7.1.6
   ATP + D-Galactose => ADP + D-galactopyranose 1-phosphate + proton  (cytosol)
   Genes: CLOPA_RS03370

4. Galactose-1-Phosphate Uridylyltransferase (GALT), EC 2.7.7.10, 2.7.7.64
   D-galactopyranose 1-phosphate + proton + UTP <=> Diphosphate + UDP-D-galactose(2-)  (cytosol)
   Genes: CLOPA_RS03355 or CLOPA_RS20425

5. UDPglucose 4-Epimerase (UDPG4E), EC 5.1.3.2
   UDPglucose <=> UDP-D-galactose(2-)  (cytosol)
   Genes: CLOPA_RS14475 or CLOPA_RS03925 or CLOPA_RS19205 or CLOPA_RS03375

6. UDPglucose-Hexose-1-Phosphate Uridylyltransferase (UGLT), EC 2.7.7.12
   D-galactopyranose 1-phosphate + UDPglucose <=> D-Glucose 1-phosphate + UDP-D-galactose(2-)  (cytosol)

7. UTP-Glucose-1-Phosphate Uridylyltransferase (GALU), EC 2.7.7.9
   D-Glucose 1-phosphate + proton + UTP <=> Diphosphate + UDPglucose  (cytosol)
   Genes: CLOPA_RS14365 or CLOPA_RS04350 or CLOPA_RS04150 or CLOPA_RS04170